Pathway: Glycerolipid metabolism - Citrobacter pasteurii
KEGG pathway cpar00561
Organism: Citrobacter pasteurii (Prokaryotes > Bacteria > Enterobacteria > Citrobacter)
The steps and any description are KEGG's general ones. This genome's genes are matched to them by orthology.
Class: Metabolism > Lipid metabolism

## Reactions
* sn-Glycerol 3-phosphate => 1-Acyl-sn-glycerol 3-phosphate. sn-Glycerol 3-phosphate + Acyl-CoA <=> 1-Acyl-sn-glycerol 3-phosphate + CoA (R00851, EC 2.3.1.15). Catalysed by glycerol-3-phosphate O-acyltransferase: CUC49_20930.
* 1-Acyl-sn-glycerol 3-phosphate => Phosphatidate. Phosphatidate + CoA <=> 1-Acyl-sn-glycerol 3-phosphate + Acyl-CoA (R02241, EC 2.3.1.51). Catalysed by 1-acyl-sn-glycerol-3-phosphate acyltransferase: CUC49_15635.
* Glycerol => sn-Glycerol 3-phosphate. ATP + Glycerol <=> ADP + sn-Glycerol 3-phosphate (R00847, EC 2.7.1.30). Catalysed by glycerol kinase: CUC49_02655, CUC49_18030, glpK (CUC49_20235).
* Acyl phosphate + sn-Glycerol 3-phosphate => 1-Acyl-sn-glycerol 3-phosphate. Acyl phosphate + sn-Glycerol 3-phosphate <=> 1-Acyl-sn-glycerol 3-phosphate + Orthophosphate (R12241, EC 2.3.1.275). Catalysed by acyl phosphate:glycerol-3-phosphate acyltransferase: CUC49_15810.
* 1,2-Diacyl-sn-glycerol => Phosphatidate. ATP + 1,2-Diacyl-sn-glycerol <=> ADP + Phosphatidate (R02240, EC 2.7.1.107). Catalysed by diacylglycerol kinase (ATP): CUC49_20935.
* Glycerol <=> Glycerone. Glycerol + NAD+ <=> Glycerone + NADH + H+ (R01034, EC 1.1.1.6). Catalysed by glycerol dehydrogenase: gldA (CUC49_15990), gldA (CUC49_20380).
* Glycerone => Glycerone phosphate. ATP + Glycerone <=> ADP + Glycerone phosphate (R01011, EC 2.7.1.29). Catalysed by glycerone kinase: dhaK (CUC49_16000).
* Glycerone => Glycerone phosphate. Phosphoenolpyruvate + Glycerone <=> Pyruvate + Glycerone phosphate (R01012, EC 2.7.1.121). Catalysed by phosphoenolpyruvate---glycerone phosphotransferase subunit DhaK: CUC49_09305; phosphoenolpyruvate---glycerone phosphotransferase subunit DhaL: dhaL (CUC49_09310); phosphoenolpyruvate---glycerone phosphotransferase subunit DhaM: CUC49_09315.
* D-Glycerate => 2-Phospho-D-glycerate. D-Glycerate + ATP <=> 2-Phospho-D-glycerate + ADP (R08572, EC 2.7.1.165). Catalysed by glycerate 2-kinase: CUC49_14355, CUC49_16240.
* Glycerol => 3-Hydroxypropanal. Glycerol <=> 3-Hydroxypropanal + H2O (R01047, EC 4.2.1.30). Catalysed by glycerol dehydratase large subunit: pduC (CUC49_15960); glycerol dehydratase medium subunit: CUC49_15955; glycerol dehydratase small subunit: CUC49_15950.
* 3-Hydroxypropanal => Propane-1,3-diol. Propane-1,3-diol + NAD+ <=> 3-Hydroxypropanal + NADH + H+ (R03119, EC 1.1.1.202). Catalysed by 1,3-propanediol dehydrogenase: CUC49_15970.
* Acyl-[acyl-carrier protein] => Acyl phosphate. Acyl-[acyl-carrier protein] + Orthophosphate <=> Acyl phosphate + Acyl-carrier protein (R12240, EC 2.3.1.274). Catalysed by phosphate acyltransferase: CUC49_10720.
